# Oxidative phosphorylation - Pseudomonas umsongensis
KEGG pathway pum00190
Organism: Pseudomonas umsongensis (Prokaryotes > Bacteria > other Gammaproteobacteria > Pseudomonas)
Projected from a reference pathway through KEGG orthologs, so not all of it need apply to this organism.
Only part of this genome's gene assignments is listed here.
Class: Metabolism > Energy metabolism

[Reactions]
  Succinate + Quinone => Fumarate + Hydroquinone. Quinone + Succinate <=> Hydroquinone + Fumarate (R02164, EC 1.3.5.1). Catalysed by succinate dehydrogenase flavoprotein subunit: HGP31_08590; succinate dehydrogenase iron-sulfur subunit: HGP31_08595; succinate dehydrogenase cytochrome b subunit: sdhC (HGP31_08580); succinate dehydrogenase membrane anchor subunit: sdhD (HGP31_08585).
  Ubiquinone + NADH + H+ => Ubiquinol + NAD+. Ubiquinone + NADH + H+ + 4 H+ <=> Ubiquinol + NAD+ + 4 H+ (R11945, EC 7.1.1.2). Catalysed by NADH-quinone oxidoreductase subunit A: HGP31_20270; NADH-quinone oxidoreductase subunit B: HGP31_20275; NADH-quinone oxidoreductase subunit E: nuoE (HGP31_20285); NADH-quinone oxidoreductase subunit F: nuoF (HGP31_20290); NADH-quinone oxidoreductase subunit G: nuoG (HGP31_20295); NADH-quinone oxidoreductase subunit H: nuoH (HGP31_20300); NADH-quinone oxidoreductase subunit I: nuoI (HGP31_20305); NADH-quinone oxidoreductase subunit J: nuoJ (HGP31_20310); NADH-quinone oxidoreductase subunit K: nuoK (HGP31_20315); NADH-quinone oxidoreductase subunit L: nuoL (HGP31_20320); NADH-quinone oxidoreductase subunit M: nuoM (HGP31_20325); NADH-quinone oxidoreductase subunit N: nuoN (HGP31_20330); NADH-quinone oxidoreductase subunit C/D: nuoC (HGP31_20280).

[Other genes on the map]
  ccoN (HGP31_09275): cytochrome-c oxidase, cbb3-type subunit I [K00404; EC 7.1.1.9]
  ccoN (HGP31_09295): cytochrome-c oxidase, cbb3-type subunit I [K00404; EC 7.1.1.9]
  ccoN (HGP31_14650): cytochrome-c oxidase, cbb3-type subunit I [K00404; EC 7.1.1.9]
  ccoO (HGP31_09270): cytochrome c oxidase cbb3-type subunit II [K00405]
  ccoO (HGP31_09290): cytochrome c oxidase cbb3-type subunit II [K00405]
  ccoP (HGP31_09260): cytochrome c oxidase cbb3-type subunit III [K00406]
  ccoP (HGP31_09280): cytochrome c oxidase cbb3-type subunit III [K00406]
  petA (HGP31_26170): ubiquinol-cytochrome c reductase iron-sulfur subunit [K00411; EC 7.1.1.8]
  HGP31_27185: cytochrome ubiquinol oxidase subunit I [K00425; EC 7.1.1.7]
  cydB (HGP31_27180): cytochrome d ubiquinol oxidase subunit II [K00426; EC 7.1.1.7]
  ppk1 (HGP31_30075): polyphosphate kinase 1 [K00937; EC 2.7.4.1]
  ppa (HGP31_27760): inorganic diphosphatase [K01507; EC 3.6.1.1]
  atpB (HGP31_00560): F-type H+-transporting ATPase subunit a [K02108]
  HGP31_00550: F0F1 ATP synthase subunit B [K02109]
  atpE (HGP31_00555): F-type H+-transporting ATPase subunit c [K02110]
  atpA (HGP31_00540): F0F1 ATP synthase subunit alpha [K02111; EC 7.1.2.2, 7.2.2.1]
  atpD (HGP31_00530): F0F1 ATP synthase subunit beta [K02112; EC 7.1.2.2, 7.2.2.1]
  atpG (HGP31_00535): F-type H+-transporting ATPase subunit gamma [K02115]
  HGP31_00935: protoheme IX farnesyltransferase [K02257; EC 2.5.1.141]
  HGP31_05050: protoheme IX farnesyltransferase [K02257; EC 2.5.1.141]
  HGP31_00940: heme A synthase [K02259; EC 1.17.99.9]
  ctaD (HGP31_00970): cytochrome c oxidase subunit I [K02274; EC 7.1.1.9]
  ctaD (HGP31_26795): cytochrome c oxidase subunit I [K02274; EC 7.1.1.9]
  coxB (HGP31_00975): cytochrome c oxidase subunit II [K02275; EC 7.1.1.9]
  HGP31_26800: cytochrome c oxidase subunit II [K02275; EC 7.1.1.9]
  HGP31_00960: cytochrome c oxidase subunit 3 [K02276; EC 7.1.1.9]
  HGP31_26785: bb3-type cytochrome oxidase subunit IV [K02276; EC 7.1.1.9]
  HGP31_26790: cytochrome C oxidase subunit III [K02276; EC 7.1.1.9]
  HGP31_26780: cytochrome C oxidase subunit IV [K02277; EC 7.1.1.9]
  cyoA (HGP31_05030): ubiquinol oxidase subunit II [K02297; EC 7.1.1.3]
  cyoB (HGP31_05035): cytochrome o ubiquinol oxidase subunit I [K02298; EC 7.1.1.3]
  HGP31_05040: cytochrome o ubiquinol oxidase subunit III [K02299]
  cyoD (HGP31_05045): cytochrome o ubiquinol oxidase subunit IV [K02300]
  HGP31_18530: NAD(P)/FAD-dependent oxidoreductase [K03885; EC 1.6.5.9]
  HGP31_19925: NAD(P)/FAD-dependent oxidoreductase [K03885; EC 1.6.5.9]
  HGP31_26855: NAD(P)/FAD-dependent oxidoreductase [K03885; EC 1.6.5.9]
  HGP31_18230: c-type cytochrome [K08738]
  HGP31_19950: cytochrome c family protein [K08738]
  ppk2 (HGP31_14940): polyphosphate kinase 2 [K22468; EC 2.7.4.34]

[Modules complete in this genome]
  Cytochrome c oxidase, cbb3-type (M00156)
  NADH:quinone oxidoreductase, prokaryotes (M00144)
  Succinate dehydrogenase, prokaryotes (M00149)
  Cytochrome bc1 complex respiratory unit (M00151)
  Cytochrome c oxidase, prokaryotes (M00155)
  Cytochrome o ubiquinol oxidase (M00417)
  F-type ATPase, prokaryotes and chloroplasts (M00157)
